D-glucarate degradation in Pseudomonas indica

Class: Carbohydrate acid metabolism. Proteins placed by automatic annotation (unreviewed entries).

Sub-pathway: 2,5-dioxopentanoate from D-glucarate
Step 1 of 2: glucarate dehydratase (EC 4.2.1.40). Genes: SAMN05216186_108168 (A0A1G9D802)
  D-glucarate = 5-dehydro-4-deoxy-D-glucarate + H2O [RHEA:14573]
Step 2 of 2: 5-dehydro-4-deoxyglucarate dehydratase (EC 4.2.1.41). Genes: SAMN05216186_108166 (A0A1G9D7M3)
  5-dehydro-4-deoxy-D-glucarate + H(+) = 2,5-dioxopentanoate + CO2 + H2O [RHEA:24608]
